Subunit: DAGLA
Organism: Homo sapiens

Predicted complexes listed under this subunit:
- ZNRF4, DAGLA [hu.MAP3]
- ST7L, ZNRF4, DAGLA [hu.MAP3]
- AREL1, PDZD8, ZNRF4, DAGLA [hu.MAP2]
- MCOLN2, MCOLN3, MCOLN1, DAGLA [hu.MAP]
- CACNA1H, JAGN1, POPDC1, TMEM175, TTYH1, DNAJC4, ANO10, CCDC167, HCN3, UTS2R, HCN2, ATP11B, HCN4, DAGLA [hu.MAP3]